Thiamine metabolism in Saccharomyces eubayanus
Subsystem of ecModel_batch_curated (Yeast-Species-GEMs, ec_Saccharomyces_eubayanus_GEM), a genome-scale metabolic model of Saccharomyces eubayanus. It holds 11 reactions and 8 genes.

- FMN + H2O → phosphate + riboflavin in the extracellular. acid phosphatase (secreted) (EC 3.1.3.2), encoded by Saccharomyces_eubayanus@Seq_1556 or A0A0L8RLW3_SACEU or A0A0L8RB88_SACEU or A0A0L8RB88_SACEU.
- 5-(2-hydroxyethyl)-4-methylthiazole + ATP → 4-methyl-5-(2-phosphonooxyethyl)thiazole + ADP + H+ in the cytoplasm. hydroxyethylthiazole kinase (EC 2.5.1.3, 2.7.1.50), encoded by A0A0L8R9J0_SACEU.
- 4-amino-2-methyl-5-diphosphomethylpyrimidine + 4-methyl-5-(2-phosphonooxyethyl)thiazole + H+ → diphosphate + TMP in the cytoplasm. thiamine-phosphate diphosphorylase (EC 2.5.1.3, 2.7.1.50), encoded by A0A0L8R9J0_SACEU.
- 4-amino-5-hydroxymethyl-2-methylpyrimidine + ATP → 4-amino-2-methyl-5-phosphomethylpyrimidine + ADP + H+ in the cytoplasm. hydroxymethylpyrimidine kinase (ATP) (EC 2.7.1.49, 2.7.4.7), encoded by A0A0L8RHV3_SACEU or A0A0L8RHV3_SACEU.
- 4-amino-2-methyl-5-phosphomethylpyrimidine + ATP → 4-amino-2-methyl-5-diphosphomethylpyrimidine + ADP in the cytoplasm. phosphomethylpyrimidine kinase (EC 2.7.1.49, 2.7.4.7), encoded by A0A0L8RHV3_SACEU or A0A0L8RHV3_SACEU.
- 2 H2O + TDP → H+ + 2 phosphate + thiamine in the extracellular. thiamin diphosphatase (EC 3.1.3.2), encoded by Saccharomyces_eubayanus@Seq_1556 or A0A0L8RLW3_SACEU or A0A0L8RB88_SACEU or A0A0L8RB88_SACEU.
- H2O + TMP → phosphate + thiamine in the extracellular. thiamin phosphatase (EC 3.1.3.2), encoded by Saccharomyces_eubayanus@Seq_1556 or A0A0L8RLW3_SACEU or A0A0L8RB88_SACEU or A0A0L8RB88_SACEU.
- AMP + ATP → pmet_r_0148 in the cytoplasm. adenylate kinase (arm), encoded by A0A0L8RLA9_SACEU or A0A0L8RNL6_SACEU.
- pmet_r_0148 + 5.5556e-06 prot_A0A0L8RLA9 → 2 ADP in the cytoplasm. adenylate kinase (No1), encoded by A0A0L8RLA9_SACEU.
- pmet_r_0148 + 5.5556e-06 prot_A0A0L8RNL6 → 2 ADP in the cytoplasm. adenylate kinase (No2), encoded by A0A0L8RNL6_SACEU.
- 7,8-dihydroneopterin 3'-triphosphate + 3 H2O + 1.2346e-07 prot_A0A0L8RPC2 → 7,8-dihydroneopterin + 2 H+ + 3 phosphate in the cytoplasm. alkaline phosphatase (dihydroneopterin) (No1), encoded by A0A0L8RPC2_SACEU.

Genes: Saccharomyces_eubayanus@Seq_1556, A0A0L8RLW3_SACEU, A0A0L8RB88_SACEU, A0A0L8R9J0_SACEU, A0A0L8RHV3_SACEU, A0A0L8RLA9_SACEU, A0A0L8RNL6_SACEU, A0A0L8RPC2_SACEU